Oxidative phosphorylation in Caenorhabditis brenneri

Class: Energy metabolism. Proteins placed by automatic annotation (unreviewed entries).

Member: cytochrome-c oxidase (EC 7.1.1.9). Genes: B2ZFJ0
  4 Fe(II)-[cytochrome c] + O2 + 8 H(+)(in) = 4 Fe(III)-[cytochrome c] + 2 H2O + 4 H(+)(out) [RHEA:11436]
Other members. Genes: CAEBREN_09745 (G0MC74), CAEBREN_03266 (G0NPG9), Cbn-cco-2 (CAEBREN_13145, G0NSI7), CAEBREN_14743 (G0P7Q4)
